Organism: Arcticibacterium luteifluviistationis. Proteins placed by automatic annotation (unreviewed entries).

Member: UDP-N-acetylmuramate dehydrogenase (EC 1.3.1.98). Genes: murB (DJ013_15855, A0A2Z4GE40)
  UDP-N-acetyl-alpha-D-muramate + NADP(+) = UDP-N-acetyl-3-O-(1-carboxyvinyl)-alpha-D-glucosamine + NADPH + H(+) [RHEA:12248]
Member: glutamate racemase (EC 5.1.1.3). Genes: murI (DJ013_07815, A0A2Z4GAX0)
  L-glutamate = D-glutamate [RHEA:12813]
Member: UDP-N-acetylglucosamine 1-carboxyvinyltransferase (EC 2.5.1.7). Genes: murA (DJ013_12640, A0A2Z4GCX6)
  phosphoenolpyruvate + UDP-N-acetyl-alpha-D-glucosamine = UDP-N-acetyl-3-O-(1-carboxyvinyl)-alpha-D-glucosamine + phosphate [RHEA:18681]
Member: UDP-N-acetylmuramoyl-L-alanyl-D-glutamate--2,6-diaminopimelate ligase (EC 6.3.2.13). Genes: murE (DJ013_17905, A0A2Z4GFJ8)
  UDP-N-acetyl-alpha-D-muramoyl-L-alanyl-D-glutamate + meso-2,6-diaminopimelate + ATP = UDP-N-acetyl-alpha-D-muramoyl-L-alanyl-gamma-D-glutamyl-meso-2,6-diaminopimelate + ADP + phosphate + H(+) [RHEA:23676]
Member: peptidoglycan glycosyltransferase (EC 2.4.99.28). Genes: mtgA (DJ013_00035, A0A2Z4G6A3)
  [GlcNAc-(1->4)-Mur2Ac(oyl-L-Ala-gamma-D-Glu-L-Lys-D-Ala-D-Ala)](n)-di-trans,octa-cis-undecaprenyl diphosphate + beta-D-GlcNAc-(1->4)-Mur2Ac(oyl-L-Ala-gamma-D-Glu-L-Lys-D-Ala-D-Ala)-di-trans,octa-cis-undecaprenyl diphosphate = [GlcNAc-(1->4)-Mur2Ac(oyl-L-Ala-gamma-D-Glu-L-Lys-D-Ala-D-Ala)](n+1)-di-trans,octa-cis-undecaprenyl diphosphate + di-trans,octa-cis-undecaprenyl diphosphate + H(+) [RHEA:23708]
Member: UDP-N-acetylmuramoyl-tripeptide--D-alanyl-D-alanine ligase (EC 6.3.2.10). Genes: murF (DJ013_17995, A0A2Z4GF12)
  D-alanyl-D-alanine + UDP-N-acetyl-alpha-D-muramoyl-L-alanyl-gamma-D-glutamyl-meso-2,6-diaminopimelate + ATP = UDP-N-acetyl-alpha-D-muramoyl-L-alanyl-gamma-D-glutamyl-meso-2,6-diaminopimeloyl-D-alanyl-D-alanine + ADP + phosphate + H(+) [RHEA:28374]
Member: phospho-N-acetylmuramoyl-pentapeptide-transferase (EC 2.7.8.13). Genes: mraY (DJ013_17210, A0A2Z4GEW0)
  UDP-N-acetyl-alpha-D-muramoyl-L-alanyl-gamma-D-glutamyl-meso-2,6-diaminopimeloyl-D-alanyl-D-alanine + di-trans,octa-cis-undecaprenyl phosphate = di-trans,octa-cis-undecaprenyl diphospho-N-acetyl-alpha-D-muramoyl-L-alanyl-D-glutamyl-meso-2,6-diaminopimeloyl-D-alanyl-D-alanine + UMP [RHEA:28386]
Member: undecaprenyldiphospho-muramoylpentapeptide beta-N-acetylglucosaminyltransferase (EC 2.4.1.227). Genes: murG (DJ013_18640, A0A2Z4GGE7)
  di-trans,octa-cis-undecaprenyl diphospho-N-acetyl-alpha-D-muramoyl-L-alanyl-D-glutamyl-meso-2,6-diaminopimeloyl-D-alanyl-D-alanine + UDP-N-acetyl-alpha-D-glucosamine = di-trans,octa-cis-undecaprenyl diphospho-[N-acetyl-alpha-D-glucosaminyl-(1->4)]-N-acetyl-alpha-D-muramoyl-L-alanyl-D-glutamyl-meso-2,6-diaminopimeloyl-D-alanyl-D-alanine + UDP + H(+) [RHEA:31227]
Other members. Genes: DJ013_20960 (A0A2Z4GGZ4), DJ013_00690 (A0A2Z4GH56), DJ013_19720 (A0A2Z4GH78)

Pathway: peptidoglycan biosynthesis (cell wall biogenesis) in Arcticibacterium luteifluviistationis.
